# Pantothenate and CoA biosynthesis - Mycobacterium malmoense
KEGG pathway mmam00770
Organism: Mycobacterium malmoense (Prokaryotes > Bacteria > Actinomycetota > Mycobacterium)
Projected from a reference pathway through KEGG orthologs, so not all of it need apply to this organism.
Class: Metabolism > Metabolism of cofactors and vitamins

## Pantothenate biosynthesis, valine/L-aspartate => pantothenate (module M00119, complete in this genome)
1) L-Valine <=> 3-Methyl-2-oxobutanoic acid. L-Valine + 2-Oxoglutarate <=> 3-Methyl-2-oxobutanoic acid + L-Glutamate (R01214, EC 2.6.1.42). Catalysed by branched-chain amino acid aminotransferase: K3U93_14635.
2) 3-Methyl-2-oxobutanoic acid => 2-Dehydropantoate. 5,10-Methylenetetrahydrofolate + 3-Methyl-2-oxobutanoic acid + H2O <=> Tetrahydrofolate + 2-Dehydropantoate (R01226, EC 2.1.2.11). Catalysed by 3-methyl-2-oxobutanoate hydroxymethyltransferase: panB (K3U93_14730).
3) 2-Dehydropantoate <=> (R)-Pantoate. (R)-Pantoate + NADP+ <=> 2-Dehydropantoate + NADPH + H+ (R02472, EC 1.1.1.169). Catalysed by 2-dehydropantoate 2-reductase: K3U93_09690, K3U93_11625.
4) New starting compound: L-Aspartate => beta-Alanine. L-Aspartate <=> beta-Alanine + CO2 (R00489, EC 4.1.1.11). Catalysed by aspartate 1-decarboxylase: K3U93_22900.
5) (R)-Pantoate + beta-Alanine => Pantothenate. ATP + (R)-Pantoate + beta-Alanine <=> AMP + Diphosphate + Pantothenate (R02473, EC 6.3.2.1). Catalysed by pantoate--beta-alanine ligase: panC (K3U93_22905).

## Coenzyme A biosynthesis, pantothenate => CoA (module M00120, complete in this genome)
1) Pantothenate => D-4'-Phosphopantothenate. ATP + Pantothenate <=> ADP + D-4'-Phosphopantothenate (R03018, EC 2.7.1.33). Catalysed by type I pantothenate kinase: coaA (K3U93_19075); type III pantothenate kinase: K3U93_22895.
2) D-4'-Phosphopantothenate => (R)-4'-Phosphopantothenoyl-L-cysteine. CTP + D-4'-Phosphopantothenate + L-Cysteine <=> CMP + Diphosphate + (R)-4'-Phosphopantothenoyl-L-cysteine (R04231, EC 6.3.2.5). Catalysed by phosphopantothenoylcysteine decarboxylase / phosphopantothenate---cysteine ligase: coaBC (K3U93_09985).
3) (R)-4'-Phosphopantothenoyl-L-cysteine => Pantetheine 4'-phosphate. (R)-4'-Phosphopantothenoyl-L-cysteine <=> Pantetheine 4'-phosphate + CO2 (R03269, EC 4.1.1.36). Catalysed by phosphopantothenoylcysteine decarboxylase / phosphopantothenate---cysteine ligase: coaBC.
4) Pantetheine 4'-phosphate <=> Dephospho-CoA. ATP + Pantetheine 4'-phosphate <=> Diphosphate + Dephospho-CoA (R03035, EC 2.7.7.3). Catalysed by pantetheine-phosphate adenylyltransferase: coaD (K3U93_07785).
5) Dephospho-CoA => CoA. ATP + Dephospho-CoA <=> ADP + CoA (R00130, EC 2.7.1.24). Catalysed by dephospho-CoA kinase: K3U93_11210.

## Further reactions
3-Aminopropanal => beta-Alanine. 3-Aminopropanal + NAD+ + H2O <=> beta-Alanine + NADH + H+ (R00904, EC 1.2.1.3). Catalysed by aldehyde dehydrogenase (NAD+): K3U93_16820, K3U93_18235, K3U93_18725, K3U93_22020, K3U93_01440, K3U93_02000, K3U93_03640.
Pantetheine 4'-phosphate <=> Dephospho-CoA. Dephospho-CoA + H2O <=> Pantetheine 4'-phosphate + AMP (R03036, EC 3.6.1.9). Catalysed by nucleoside triphosphate diphosphatase: K3U93_19360.
CoA + Apo-[acyl-carrier protein] => Acyl-carrier protein + Adenosine 3',5'-bisphosphate. CoA + Apo-[acyl-carrier protein] <=> Adenosine 3',5'-bisphosphate + Acyl-carrier protein (R01625, EC 2.7.8.7). Catalysed by holo-[acyl-carrier protein] synthase: K3U93_16790.
Pyruvate => (S)-2-Acetolactate. (S)-2-Acetolactate + CO2 <=> 2 Pyruvate (R00226, EC 2.2.1.6). Catalysed by acetolactate synthase I/II/III large subunit: K3U93_22355, K3U93_02070, K3U93_04590, K3U93_07555; acetolactate synthase I/III small subunit: ilvN (K3U93_07560).
(S)-2-Acetolactate => (R)-2,3-Dihydroxy-3-methylbutanoate. (R)-2,3-Dihydroxy-3-methylbutanoate + NADP+ <=> (S)-2-Acetolactate + NADPH + H+ (R04439, EC 1.1.1.86). Catalysed by ketol-acid reductoisomerase: ilvC (K3U93_07565).
(R)-2,3-Dihydroxy-3-methylbutanoate => 3-Methyl-2-oxobutanoic acid. (R)-2,3-Dihydroxy-3-methylbutanoate <=> 3-Methyl-2-oxobutanoic acid + H2O (R04441, EC 4.2.1.9). Catalysed by dihydroxy-acid dehydratase: ilvD (K3U93_01800).
Pantetheine => Pantetheine 4'-phosphate. ATP + Pantetheine <=> ADP + Pantetheine 4'-phosphate (R02971, EC 2.7.1.33). Catalysed by type I pantothenate kinase: coaA; type III pantothenate kinase: K3U93_22895.
N-((R)-Pantothenoyl)-L-cysteine => (R)-4'-Phosphopantothenoyl-L-cysteine. ATP + N-((R)-Pantothenoyl)-L-cysteine <=> ADP + (R)-4'-Phosphopantothenoyl-L-cysteine (R04391, EC 2.7.1.33). Catalysed by type I pantothenate kinase: coaA; type III pantothenate kinase: K3U93_22895.

## Modules complete in this genome
Valine/isoleucine biosynthesis, pyruvate => valine / 2-oxobutanoate => isoleucine (M00019)
Pantothenate biosynthesis, valine/L-aspartate => pantothenate (M00119)
Coenzyme A biosynthesis, pantothenate => CoA (M00120)
